Organism: Kwoniella heveanensis BCC8398. Proteins placed by automatic annotation (unreviewed entries).

Sub-pathway: acetoacetate from (S)-3-hydroxy-3-methylglutaryl-CoA
Step 1 of 1: hydroxymethylglutaryl-CoA lyase (EC 4.1.3.4). Genes: I316_06457 (A0A1B9GLA2)
  (3S)-3-hydroxy-3-methylglutaryl-CoA = acetoacetate + acetyl-CoA [RHEA:24404]

Pathway: (S)-3-hydroxy-3-methylglutaryl-CoA degradation (metabolic intermediate metabolism) in Kwoniella heveanensis BCC8398.
